Protein homeostasis > proteolysis
Oryza sativa ssp. japonica, MapMan bin assignment (PLAZA 5.0)

Identifier: 19.4
Parent bin: Protein homeostasis
Child terms with annotated genes: Protein homeostasis > proteolysis > cysteine-type peptidase activities (44); Protein homeostasis > proteolysis > serine-type peptidase activities (130); Protein homeostasis > proteolysis > aspartic-type peptidase activities (106); Protein homeostasis > proteolysis > threonine-type peptidase activities (3); Protein homeostasis > proteolysis > metallopeptidase activities (60); Protein homeostasis > proteolysis > protease inhibitor activities (46)

Protein homeostasis > proteolysis > cysteine-type peptidase activities (44):
- LOC4330193 (deSI-like protein At4g17486)
- LOC4336575 (deSI-like protein At4g17486)
- LOC4349227 (uncharacterized LOC4349227)
- LOC4324683 (vacuolar-processing enzyme)
- LOC4344054 (uncharacterized LOC4344054)
- LOC4335170 (senescence-specific cysteine protease SAG39)
- LOC4331955 (deSI-like protein At4g17486)
- LOC4337351 (oryzain beta chain-like)
- LOC4346292 (KDEL-tailed cysteine endopeptidase CEP1)
- LOC9269065 (deSI-like protein At4g17486)
- LOC4336523 (vacuolar-processing enzyme beta-isozyme 1-like)
- LOC4331115 (uncharacterized LOC4331115)
- LOC4335455 (cysteine proteinase 1)
- LOC4324982 (cysteine proteinase EP-B 1)
- LOC4325325 (senescence-specific cysteine protease SAG39)
- LOC4341303 (deSI-like protein At4g17486)
- LOC4346976 (uncharacterized LOC4346976)
- LOC4350216 (cysteine endopeptidase RepA-like)
- LOC4348873 (uncharacterized LOC4348873)
- LOC4331282 (deSI-like protein At4g17486)
- LOC4330866 (separase)
- LOC4332921 (uncharacterized LOC4332921)
- LOC4329339 (cysteine proteinase 1)
- LOC4341383 (senescence-specific cysteine protease SAG39-like)
- LOC4333748 (gamma-glutamyl peptidase 3)
- LOC4337353 (cysteine protease 1-like)
- LOC107275306 (senescence-specific cysteine protease SAG39-like)
- LOC4347462 (senescence-specific cysteine protease SAG12)
- LOC4347180 (oryzain gamma chain-like)
- LOC4328499 (gamma-glutamyl peptidase 5)
- LOC4330517 (cysteine protease XCP2)
- LOC4339804 (vacuolar-processing enzyme)
- LOC107276017 (senescence-specific cysteine protease SAG39)
- LOC4347102 (gamma-glutamyl peptidase 3)
- LOC4330133 (asparaginyl endopeptidase Rep2-like)
- LOC4343231 (probable cysteine protease RD19D)
- LOC4337582 (cysteine protease XCP2)
- LOC4339870 (uncharacterized LOC4339870)
- LOC4323845 (cysteine protease XCP2)
- LOC4339265 (low-temperature-induced cysteine proteinase)
- LOC112936019 (vacuolar-processing enzyme)
- LOC4351963 (senescence-specific cysteine protease SAG39)
- LOC4330484 (calpain-type cysteine protease ADL1-like)
- LOC4337223 (oryzain alpha chain-like)

Protein homeostasis > proteolysis > serine-type peptidase activities (130):
LOC107275596, LOC107275811, LOC107275854, LOC107276283, LOC107276296, LOC107276311, LOC107276376, LOC107276517, LOC107277598, LOC4324049, LOC4324053, LOC4324891, LOC4324970, LOC4325168, LOC4325498, LOC4325596, LOC4326165, LOC4326264, LOC4326667, LOC4326839, LOC4326840, LOC4327031, LOC4327407, LOC4327551, LOC4327907,
LOC4328060, LOC4328633, LOC4329067, LOC4329191, LOC4329520, LOC4329696, LOC4330073, LOC4330237, LOC4330362, LOC4330499, LOC4330599, LOC4330916, LOC4330996, LOC4331402, LOC4331687, LOC4331912, LOC4332219, LOC4332243, LOC4332606, LOC4332615, LOC4332811, LOC4332877, LOC4332998, LOC4333028, LOC4333085,
LOC4333096, LOC4333413, LOC4333592, LOC4334194, LOC4334896, LOC4335083, LOC4335479, LOC4335700, LOC4336450, LOC4336553, LOC4336706, LOC4336727, LOC4337873, LOC4338128, LOC4338250, LOC4338806, LOC4338899, LOC4339212, LOC4339355, LOC4339429, LOC4339651, LOC4339736, LOC4339737, LOC4339738, LOC4339792,
LOC4340044, LOC4340224, LOC4340344, LOC4340589, LOC4341667, LOC4341961, LOC4342144, LOC4344140, LOC4344152, LOC4344777, LOC4345646, LOC4345734, LOC4346228, LOC4346323, LOC4347174, LOC4347244, LOC4347634, LOC4347683, LOC4347941, LOC4347942, LOC4349092, LOC4349093, LOC4349148, LOC4349523, LOC4349822,
LOC4350066, LOC4350193, LOC4350258, LOC4350396, LOC4350401, LOC4350472, LOC4350473, LOC4351216, LOC4351828, LOC4351908, LOC9266065, LOC9266563, LOC9266864, LOC9267355, LOC9267706, LOC9268615, LOC9268942, LOC9270258, LOC9270304, LOC9270332, LOC9270589, LOC9271773, LOC9272686, LOC9272724, OsSCP16,
OsSCP17, OsSCP20, OsSCP43, OsSCP51, OsSub11

Protein homeostasis > proteolysis > aspartic-type peptidase activities (106):
LOC4350077 LOC4323872 LOC4345800 LOC9267579 LOC4347233 LOC4332395 LOC4326534 LOC9271269 LOC4336513 LOC4349245 LOC107278740 LOC4330617 Os05g0203912 LOC4347737 LOC107276470 LOC4344940 LOC107276256 LOC4349962 LOC4326528 LOC4339784 LOC4339940 LOC4326530 Os03g0586099 Os01g0679550 LOC107275869
LOC4330744 Os06g0121800 LOC4337744 LOC4335507 LOC4325964 LOC9271549 LOC4326535 LOC4331874 LOC107277751 LOC4336845 LOC4325406 LOC4339639 LOC4343462 LOC107275337 Os04g0677100 LOC4325280 LOC4329350 LOC4332658 LOC107276109 LOC4349246 LOC9270617 LOC107276860 LOC4326588 LOC4326531 LOC4325154
LOC4343460 Os10g0447300 LOC4330552 LOC107275923 LOC107276269 LOC9266490 LOC4341509 LOC4339951 LOC4339818 LOC107275570 Os05g0403100 LOC4345799 LOC4335981 LOC4335504 LOC4330551 LOC4345125 LOC4335980 LOC4343461 LOC4338740 LOC107275389 LOC4338739 LOC4340840 Os08g0198200 LOC4325476 LOC4339944
LOC4329142 LOC9270164 LOC4351659 LOC4349956 Os07g0423700 LOC4347403 LOC107278224 LOC4339574 LOC4325291 LOC4343783 LOC4347231 LOC4332657 LOC4326529 LOC107275866 LOC4340719 LOC4342085 LOC4347098 LOC4344941 Os04g0363976 LOC4338650 LOC4340449 LOC4327509 LOC4339938 LOC4337460 LOC136357476
LOC4330554 LOC4335219 LOC4352651 LOC4344165 Os11g0184600 LOC4327861

Protein homeostasis > proteolysis > threonine-type peptidase activities (3):
- LOC4324526 (glutathione hydrolase 3)
- LOC4336033 (glutathione hydrolase 1)
- LOC4324525 (glutathione hydrolase 3)

Protein homeostasis > proteolysis > metallopeptidase activities (60):
- LOC107276648 (metalloendoproteinase 1-MMP)
- LOC112935998 (leucine aminopeptidase 2, chloroplastic-like)
- LOC112936590 (metalloendoproteinase 4-MMP)
- LOC4323840 (plastoglobule-localized metallopeptidase 48, chloroplastic)
- LOC4324011 (probable aspartyl aminopeptidase)
- LOC4324677 (zinc protease PQQL-like)
- LOC4324686 (IAA-amino acid hydrolase ILR1-like 1)
- LOC4325012 (probable thimet oligopeptidase)
- LOC4326310 (ATP-dependent zinc metalloprotease FTSH 4, mitochondrial-like)
- LOC4326311 (ATP-dependent zinc metalloprotease FTSH 5, mitochondrial-like)
- LOC4326432 (insulin-degrading enzyme-like 1, peroxisomal)
- LOC4326550 (probable glutamate carboxypeptidase LAMP1)
- LOC4327207 (probable glutamate carboxypeptidase LAMP1)
- LOC4327502 (ATP-dependent zinc metalloprotease FTSH 3, mitochondrial-like)
- LOC4327677 (IAA-amino acid hydrolase ILR1-like 2)
- LOC4328102 (uncharacterized LOC4328102)
- LOC4328737 (aminopeptidase M1-A-like)
- LOC4329777 (prohibitin-3, mitochondrial)
- LOC4330159 (ATP-dependent zinc metalloprotease FTSH 7, chloroplastic-like)
- LOC4330318 (CAAX prenyl protease 1 homolog)
- LOC4330648 (mitochondrial metalloendopeptidase OMA1)
- LOC4330680 (metalloendoproteinase 2-MMP)
- LOC4330811 (methionine aminopeptidase 1D, chloroplastic/mitochondrial)
- LOC4331244 (probable cytosolic oligopeptidase A)
- LOC4332762 (nardilysin-like)
- LOC4334001 (uncharacterized LOC4334001)
- LOC4334380 (probable glutamate carboxypeptidase PLA3)
- LOC4334583 (Epoxide hydrolase)
- LOC4334707 (IAA-amino acid hydrolase ILR1-like 3)
- LOC4336070 (prohibitin-3, mitochondrial)
- LOC4336428 (IAA-amino acid hydrolase ILR1-like 5)
- LOC4336948 (methionine aminopeptidase 1B, chloroplastic)
- LOC4339002 (ATP-dependent zinc metalloprotease FTSH 8, mitochondrial-like)
- LOC4340100 (carboxypeptidase SOL1)
- LOC4341796 (ATP-dependent zinc metalloprotease FTSH 2, chloroplastic-like)
- LOC4341884 (mitochondrial intermediate peptidase, mitochondrial)
- LOC4341907 (IAA-amino acid hydrolase ILR1-like 6)
- LOC4342113 (ATP-dependent zinc metalloprotease FTSH 1, chloroplastic-like)
- LOC4342838 (IAA-amino acid hydrolase ILR1-like 7)
- LOC4342839 (IAA-amino acid hydrolase ILR1-like 8)
- LOC4342962 (uncharacterized LOC4342962)
- LOC4343067 (methionine aminopeptidase 1B, chloroplastic)
- LOC4343349 (methionine aminopeptidase 1B, chloroplastic)
- LOC4343659 (insulin-degrading enzyme-like 1, peroxisomal)
- LOC4343660 (insulin-degrading enzyme-like 1, peroxisomal)
- LOC4345501 (aminopeptidase M1-B-like)
- LOC4346194 (methionine aminopeptidase 2A)
- LOC4346337 (puromycin-sensitive aminopeptidase-like)
- LOC4346854 (aminopeptidase M1-C-like)
- LOC4349075 (methionine aminopeptidase 1A)
- LOC4349359 (metalloendoproteinase 1-MMP)
- LOC4351851 (probable aspartyl aminopeptidase)
- LOC4352123 (putative leucine aminopeptidase 1)
- LOC4352851 (methionine aminopeptidase 2B)
- LOC9266542 (insulin-degrading enzyme-like 1, peroxisomal)
- LOC9270797 (metalloendoproteinase 2-MMP)
- Os01g0740650
- Os01g0779100
- Os04g0519925
- Os06g0229066

Protein homeostasis > proteolysis > protease inhibitor activities (46):
AM31, LOC107275426, LOC107275516, LOC107275648, LOC107275671, LOC107275683, LOC107275723, LOC107275734, LOC107277069, LOC107277873, LOC107278042, LOC112937351, LOC136353847, LOC4324351, LOC4324380, LOC4325989, LOC4325998, LOC4325999, LOC4326000, LOC4326272, LOC4326898, LOC4327535, LOC4332021, LOC4333170, LOC4333433,
LOC4333434, LOC4334617, LOC4335551, LOC4336455, LOC4338771, LOC4352127, LOC9266701, LOC9267088, LOC9268573, LOC9268662, LOC9270376, LOC9270857, LOC9271001, LOC9271230, LOC9271283, OCPI2, Os01g0615050, Os05g0511800, Os08g0441200, Os11g0290600, Osmtd1
